L-histidine biosynthesis in Pseudomonas nicosulfuronedens

Class: Amino-acid biosynthesis. Proteins placed by automatic annotation (unreviewed entries).

Sub-pathway: L-histidine from 5-phospho-alpha-D-ribose 1-diphosphate
Step 1 of 9: ATP phosphoribosyltransferase (EC 2.4.2.17). Genes: hisG (FAS41_08685, A0A5R9R8A9)
  1-(5-phospho-beta-D-ribosyl)-ATP + diphosphate = 5-phospho-alpha-D-ribose 1-diphosphate + ATP [RHEA:18473]
Step 2 of 9: phosphoribosyl-ATP diphosphatase (EC 3.6.1.31). Genes: hisE (FAS41_21070, A0A5R9QVI2)
  1-(5-phospho-beta-D-ribosyl)-ATP + H2O = 1-(5-phospho-beta-D-ribosyl)-5'-AMP + diphosphate + H(+) [RHEA:22828]
Step 3 of 9: phosphoribosyl-AMP cyclohydrolase (EC 3.5.4.19); phosphoribosyl-ATP diphosphatase (EC 3.6.1.31). Genes: hisI (FAS41_21065, A0A5R9QTL0)
  1-(5-phospho-beta-D-ribosyl)-5'-AMP + H2O = 1-(5-phospho-beta-D-ribosyl)-5-[(5-phospho-beta-D-ribosylamino)methylideneamino]imidazole-4-carboxamide [RHEA:20049]
  1-(5-phospho-beta-D-ribosyl)-ATP + H2O = 1-(5-phospho-beta-D-ribosyl)-5'-AMP + diphosphate + H(+) [RHEA:22828]
Step 4 of 9: 1-(5-phosphoribosyl)-5-[(5-phosphoribosylamino)methylideneamino]imidazole-4-carboxamide isomerase (EC 5.3.1.16). Genes: hisA (FAS41_15405, A0A5R9R3H0)
  1-(5-phospho-beta-D-ribosyl)-5-[(5-phospho-beta-D-ribosylamino)methylideneamino]imidazole-4-carboxamide = 5-[(5-phospho-1-deoxy-D-ribulos-1-ylimino)methylamino]-1-(5-phospho-beta-D-ribosyl)imidazole-4-carboxamide [RHEA:15469]
Step 5 of 9: imidazole glycerol-phosphate synthase (EC 4.3.2.10). Genes: hisF (FAS41_15400, A0A5R9R3Y0)
  5-[(5-phospho-1-deoxy-D-ribulos-1-ylimino)methylamino]-1-(5-phospho-beta-D-ribosyl)imidazole-4-carboxamide + L-glutamine = D-erythro-1-(imidazol-4-yl)glycerol 3-phosphate + 5-amino-1-(5-phospho-beta-D-ribosyl)imidazole-4-carboxamide + L-glutamate + H(+) [RHEA:24793]
Step 5 of 9: imidazole glycerol-phosphate synthase (EC 4.3.2.10); glutaminase (EC 3.5.1.2). Genes: hisH (FAS41_15415, A0A5R9RKR9)
  5-[(5-phospho-1-deoxy-D-ribulos-1-ylimino)methylamino]-1-(5-phospho-beta-D-ribosyl)imidazole-4-carboxamide + L-glutamine = D-erythro-1-(imidazol-4-yl)glycerol 3-phosphate + 5-amino-1-(5-phospho-beta-D-ribosyl)imidazole-4-carboxamide + L-glutamate + H(+) [RHEA:24793]
  L-glutamine + H2O = L-glutamate + NH4(+) [RHEA:15889]
Step 6 of 9: imidazoleglycerol-phosphate dehydratase (EC 4.2.1.19). Genes: hisB (FAS41_15420, A0A5R9R1B1)
  D-erythro-1-(imidazol-4-yl)glycerol 3-phosphate = 3-(imidazol-4-yl)-2-oxopropyl phosphate + H2O [RHEA:11040]
Step 7 of 9: histidinol-phosphate transaminase (EC 2.6.1.9). Genes: hisC (FAS41_08695, A0A5R9R8B3), hisC (FAS41_12410, A0A5R9RND7)
  L-histidinol phosphate + 2-oxoglutarate = 3-(imidazol-4-yl)-2-oxopropyl phosphate + L-glutamate [RHEA:23744]
Step 9 of 9: histidinol dehydrogenase (EC 1.1.1.23). Genes: hisD (FAS41_08690, A0A5R9R895)
  L-histidinol + 2 NAD(+) + H2O = L-histidine + 2 NADH + 3 H(+) [RHEA:20641]

Not placed at a step:
Other members. Genes: hisZ (FAS41_16645, A0A5R9QZ25)
